One subsystem of EMBL GEMs Kosmotoga olearia TBF 19 5 1, a genome-scale metabolic model of Kosmotoga olearia TBF 19 5 1: 3 reactions and 3 genes.
The model file names no subsystems; reactions are grouped by the subsystem or pathway that their identifiers have in BiGG, VMH, KEGG or MetaCyc, so a group may be only a fragment of its pathway.

reaction | equation | compartment | EC | gene rule | PMID
Butyrate kinase | ATP + Butyrate (n-C4:0) => ADP + Butanoyl phosphate | cytosol | 2.7.2.7 | WP_015869481.1 or WP_015869483.1 | -
Phosphate butyryltransferase | Butanoyl-CoA + Phosphate <=> CoA + Butanoyl phosphate | cytosol | 2.3.1.19 | WP_015868777.1 | -
HCO3 equilibration reaction | CO2 + H2O <=> H+ + Bicarbonate | cytosol | 4.2.1.1 | none (spontaneous) | -

Subsystem: Butanoate metabolism